L-phenylalanine biosynthesis in Flavobacterium rivulicola

Class: Amino-acid biosynthesis. Proteins placed by automatic annotation (unreviewed entries).

Sub-pathway: phenylpyruvate from prephenate
Step 1 of 1: prephenate dehydratase (EC 4.2.1.51). Genes: HKT18_00215 (A0A7Y3R7C8)
  prephenate + H(+) = 3-phenylpyruvate + CO2 + H2O [RHEA:21648]
